EMBL GEMs Fischerella thermalis PCC 7521: Membrane Metabolism
Organism: Fischerella thermalis PCC 7521
10 reactions and 5 genes.
The model file names no subsystems; reactions are grouped by the subsystem or pathway that their identifiers have in BiGG, VMH, KEGG or MetaCyc, so a group may be only a fragment of its pathway.

1. FASm220
   3 H+ + (S)-Methylmalonyl-CoA + 2 NADPH + Arachidic acid → CO2 + CoA + H2O + 2 NADP+ + Methyl behenic acid  (cytosol)
   Genes: WP_026086545.1

2. FASm240
   3 H+ + (S)-Methylmalonyl-CoA + 2 NADPH + Methyl behenic acid → CO2 + CoA + H2O + 2 NADP+ + Dimethyl lignoceric acid  (cytosol)
   Genes: WP_026086545.1

3. FASm260
   3 H+ + (S)-Methylmalonyl-CoA + 2 NADPH + Dimethyl lignoceric acid → CO2 + CoA + H2O + 2 NADP+ + Tri-methyl hexacosanoate  (cytosol)
   Genes: WP_026086545.1

4. FASm280
   3 H+ + (S)-Methylmalonyl-CoA + 2 NADPH + Tri-methyl hexacosanoate → CO2 + CoA + H2O + 2 NADP+ + Tetra-methyl octacosanoate  (cytosol)
   Genes: WP_026086545.1

5. PDIMAS
   2 H+ + 2 Tetra-methyl octacosanoate + Phthiocerol A → 2 H2O + Phthiocerol dimycocerosate A (Mtb)  (cytosol)

6. GGLUCT2
   5 L Glutamyl L alanine → L-Alanine + 5-Oxoproline  (cytosol)

7. PREPTHS
   14 H+ + 2 Malonyl-CoA + 2 (S)-Methylmalonyl-CoA + 10 NADPH + Eicosanoyl-ACP (n-C20:0) → 2 CO2 + 4 CoA + 5 H2O + 10 NADP+ + Phthiocerol precursor bound ACP  (cytosol)
   Genes: UYK_RS0120025 [WP_009456258_1] and UYK_RS24010 [WP_016870974_1] and UYK_RS0121400 [WP_016872137_1] and WP_026086545.1

8. PREPHACPH
   H2O + Phthiocerol precursor bound ACP → Acyl carrier protein + H+ + Phthiocerol precursor  (cytosol)
   Genes: WP_009460194.1

9. PHTHDLS
   H+ + Phthiocerol precursor → CO2 + Phthiodolone  (cytosol)

10. PHTHS
   S-Adenosyl-L-methionine + NADPH + Phthiodolone → S-Adenosyl-L-homocysteine + NADP+ + Phthiocerol A  (cytosol)